L-homocysteine biosynthesis in Fluviicola taffensis DSM 16823

Class: Amino-acid biosynthesis. Proteins placed by automatic annotation (unreviewed entries).

Sub-pathway: L-homocysteine from S-adenosyl-L-homocysteine
Step 1 of 1: adenosylhomocysteinase (EC 3.13.2.1). Genes: ahcY (Fluta_2226, F2IAQ7)
  S-adenosyl-L-homocysteine + H2O = L-homocysteine + adenosine [RHEA:21708]
